Assembly of the ORC complex at the origin of replication

Organism: Plasmodium falciparum
Source: Reactome R-PFA-68616

Inferred computationally, by protein orthology, from the curated human pathway; names of forms and residue numbers follow that pathway's proteins.

PMID: 23187890, 22751019, 25689043, 23795651, 24003239, 33801762, 22398447, 21555516, 25784553, 26139588, 16549788, 17716973, 16762929, 33298899, 32808929

Part of: Assembly of the pre-replicative complex

Steps in order:

Step 1. ORC1 translocates to the nucleus
Inputs: ORC1 [cytosol]
Outputs: ORC1 [nucleoplasm]
PMID: 21555516
Followed by: step 2

Step 2. ORC1 binds to H4K20me2
Inputs: ORC1 + H4K20Me2-nucleosome
Outputs: ORC1:H4K20Me2-nucleosome
Location: nucleoplasm
Where:
  H4K20Me2-nucleosome = complex of 2 Histone H2A, 2 Ghost homologue of Histone H2B, 2 Histone H3, 2 Me2K21-HIST1H4 (PF3D7_1105000)
  Histone H2A = any of PF3D7_0617800, HIST1H2AB (PF3D7_0617800), HIST1H2AJ (PF3D7_0617800), HIST2H2AC (PF3D7_0617800), H2AFV (PF3D7_0320900), H2AFX (PF3D7_0617800)
  Histone H3 = any of HIST3H3 (PF3D7_0610400), HIST2H3A (PF3D7_0610400), H3F3A (PF3D7_1333700)
  Me2K21-HIST1H4 (PF3D7_1105000): with N6,N6-dimethyl-L-lysine at 21
  ORC1:H4K20Me2-nucleosome = complex of ORC1, H4K20Me2-nucleosome
PMID: 25689043, 22398447

Genes (6): ORC1, PF3D7_0320900, PF3D7_0610400, PF3D7_0617800, PF3D7_1105000, PF3D7_1333700